Glycine biosynthesis in Cryobacterium cheniae

Class: Amino-acid biosynthesis. Proteins placed by automatic annotation (unreviewed entries).

Sub-pathway: glycine from L-serine
Step 1 of 1: glycine hydroxymethyltransferase (EC 2.1.2.1). Genes: glyA (E3T23_04140, A0A4R8XY69)
  (6R)-5,10-methylene-5,6,7,8-tetrahydrofolate + glycine + H2O = (6S)-5,6,7,8-tetrahydrofolate + L-serine [RHEA:15481]
